1-deoxy-D-xylulose 5-phosphate biosynthesis in Noviherbaspirillum autotrophicum

Class: Metabolic intermediate biosynthesis. Proteins placed by automatic annotation (unreviewed entries).

Sub-pathway: 1-deoxy-D-xylulose 5-phosphate from D-glyceraldehyde 3-phosphate and pyruvate
Step 1 of 1: 1-deoxy-D-xylulose-5-phosphate synthase (EC 2.2.1.7). Genes: dxs (TSA66_10915, A0A0C2BT26)
  D-glyceraldehyde 3-phosphate + pyruvate + H(+) = 1-deoxy-D-xylulose 5-phosphate + CO2 [RHEA:12605]
